Multi-process regulation > UPR (Unfolded Protein Response) signalling
Malus domestica, MapMan bin assignment (PLAZA 5.0)

Identifier: 27.11
Parent bin: Multi-process regulation
Child terms with annotated genes: Multi-process regulation > UPR (Unfolded Protein Response) signalling > IRE1-bZIP60 pathway (14); Multi-process regulation > UPR (Unfolded Protein Response) signalling > S1P/S2P-bZIP17/28 pathway (4)

Multi-process regulation > UPR (Unfolded Protein Response) signalling > IRE1-bZIP60 pathway (14):
- MD02G1114000
- MD04G1123900
- MD04G1191700
- MD05G1284100
- MD05G1301700
- MD05G1301800
- MD06G1002100
- MD06G1007000
- MD06G1118500
- MD10G1262400
- MD10G1280600
- MD10G1280700
- MD13G1256800
- MD14G1126600

Multi-process regulation > UPR (Unfolded Protein Response) signalling > S1P/S2P-bZIP17/28 pathway (4):
- MD02G1045500
- MD07G1018800
- MD10G1221200
- MD15G1183900
